Ribosome biogenesis in eukaryotes - Myotis yumanensis (Yuma myotis)
KEGG pathway myum03008
Organism: Myotis yumanensis (Yuma myotis) (Eukaryotes > Animals > Mammals > Chiroptera)
Derived from the reference map by orthology, which does not show that the pathway is active here.
Class: Genetic Information Processing > Translation

Genes:
* POP1 (138993124): ribonuclease P/MRP protein subunit POP1 [K01164; EC 3.1.26.5]
* 139000897: 18S ribosomal RNA [K01979]
* 139001024: 18S ribosomal RNA [K01979]
* 139001051: 18S ribosomal RNA [K01979]
* 139001052: 18S ribosomal RNA [K01979]
* 139001097: 18S ribosomal RNA [K01979]
* 139001121: 18S ribosomal RNA [K01979]
* 139001154: 18S ribosomal RNA [K01979]
* 139000777: 28S ribosomal RNA [K01982]
* 139000778: 28S ribosomal RNA [K01982]
* 139000935: 28S ribosomal RNA [K01982]
* 139000945: 28S ribosomal RNA [K01982]
* 139001080: 28S ribosomal RNA [K01982]
* 139001231: 28S ribosomal RNA [K01982]
* 138993614: 5.8S ribosomal RNA [K01986]
* 138999007: 5.8S ribosomal RNA [K01986]
* 138999008: 5.8S ribosomal RNA [K01986]
* 139000781: 5.8S ribosomal RNA [K01986]
* 139000782: 5.8S ribosomal RNA [K01986]
* 139000942: 5.8S ribosomal RNA [K01986]
* 139000990: 5.8S ribosomal RNA [K01986]
* 139000996: 5.8S ribosomal RNA [K01986]
* 139001049: 5.8S ribosomal RNA [K01986]
* 139001059: 5.8S ribosomal RNA [K01986]
* 139001061: 5.8S ribosomal RNA [K01986]
* 139001081: 5.8S ribosomal RNA [K01986]
* 139001095: 5.8S ribosomal RNA [K01986]
* 139001106: 5.8S ribosomal RNA [K01986]
* 139001133: 5.8S ribosomal RNA [K01986]
* 139001170: 5.8S ribosomal RNA [K01986]
* 139001172: 5.8S ribosomal RNA [K01986]
* 139014746: 5.8S ribosomal RNA [K01986]
* CSNK2A2 (138997212): casein kinase II subunit alpha [K03097; EC 2.7.11.1]
* CSNK2A1 (139013783): casein kinase II subunit alpha [K03097; EC 2.7.11.1]
* CSNK2B (139012706): casein kinase II subunit beta [K03115]
* EIF6 (139013841): translation initiation factor 6 [K03264]
* POP5 (138997595): ribonuclease P/MRP protein subunit POP5 [K03537; EC 3.1.26.5]
* POP4 (138997032): ribonuclease P protein subunit POP4 [K03538; EC 3.1.26.5]
* RPP30 (139021895): ribonuclease P/MRP protein subunit RPP1 [K03539; EC 3.1.26.5]
* DROSHA (139008567): ribonuclease III [K03685; EC 3.1.26.3]
* GTPBP4 (138992361): nucleolar GTP-binding protein [K06943]
* RIOK1 (139003649): RIO kinase 1 [K07178; EC 2.7.11.1]
* RIOK2 (139008778): RIO kinase 2 [K07179; EC 2.7.11.1]
* NMD3 (139004132): 60S ribosomal export protein NMD3 [K07562]
* RAN (138997767): GTP-binding nuclear protein Ran [K07936]
* RCL1 (139021234): RNA 3'-terminal phosphate cyclase-like protein [K11108]
* GAR1 (138992179): H/ACA ribonucleoprotein complex subunit 1 [K11128]
* NHP2 (139010550): H/ACA ribonucleoprotein complex subunit 2 [K11129]
* 139022452: H/ACA ribonucleoprotein complex subunit 3 [K11130]
* NOB1 (138996850): RNA-binding protein NOB1 [K11883]
* XRN1 (139003711): 5'-3' exoribonuclease 1 [K12618; EC 3.1.13.-]
* XRN2 (139013656): 5'-3' exoribonuclease 2 [K12619; EC 3.1.13.-]
* SNU13 (139007613): U4/U6 small nuclear ribonucleoprotein SNU13 [K12845]
* REXO2 (139017532): oligoribonuclease [K13288; EC 3.1.-.-]
* NXF1 (139018658): nuclear RNA export factor [K14284]
* NXT1 (139014447): NTF2-related export protein 1/2 [K14285]
* XPO1 (139019930): exportin-1 [K14290]
* NAT10 (139018857): N-acetyltransferase 10 [K14521; EC 2.3.1.-]
* RPP25 (139005140): ribonucleases P/MRP protein subunit RPP25 [K14525; EC 3.1.26.5]
* RPP25L (139020499): ribonucleases P/MRP protein subunit RPP25 [K14525; EC 3.1.26.5]
* POP7 (139008915): ribonuclease P/MRP protein subunit RPP20 [K14527; EC 3.1.26.5]
* RPP40 (139001964): ribonucleases P/MRP protein subunit RPP40 [K14530; EC 3.1.26.5]
* EFL1 (138998269): ribosome assembly protein 1 [K14536; EC 3.6.5.-]
* GNL2 (139003186): nuclear GTP-binding protein [K14537]
* GNL3 (138992193): nuclear GTP-binding protein [K14538]
* LSG1 (139003974): large subunit GTPase 1 [K14539; EC 3.6.1.-]
* NOL6 (139021110): U3 small nucleolar RNA-associated protein 22 [K14544]
* RRP7A (139007630): ribosomal RNA-processing protein 7 [K14545]
* WDR43 (139019791): U3 small nucleolar RNA-associated protein 5 [K14546]
* UTP4 (138997111): U3 small nucleolar RNA-associated protein 4 [K14548]
* UTP15 (139008669): U3 small nucleolar RNA-associated protein 15 [K14549]
* HEATR1 (138999257): U3 small nucleolar RNA-associated protein 10 [K14550]
* WDR75 (139014852): NET1-associated nuclear protein 1 (U3 small nucleolar RNA-associated protein 17) [K14552]
* UTP18 (138993919): U3 small nucleolar RNA-associated protein 18 [K14553]
* WDR36 (139008800): U3 small nucleolar RNA-associated protein 21 [K14554]
* TBL3 (139009183): U3 small nucleolar RNA-associated protein 13 [K14555]
* WDR3 (138996226): U3 small nucleolar RNA-associated protein 12 [K14556]
* UTP6 (138994117): U3 small nucleolar RNA-associated protein 6 [K14557]
* PWP2 (139004237): periodic tryptophan protein 2 [K14558]
* MPHOSPH10 (138998510): U3 small nucleolar RNA-associated protein MPP10 [K14559]
* IMP3 (139005067): U3 small nucleolar ribonucleoprotein protein IMP3 [K14560]
* IMP4 (139006685): U3 small nucleolar ribonucleoprotein protein IMP4 [K14561]
* FBL (138997423): rRNA 2'-O-methyltransferase fibrillarin [K14563; EC 2.1.1.-]
* FBLL1 (139011586): rRNA 2'-O-methyltransferase fibrillarin [K14563; EC 2.1.1.-]
* NOP56 (139013752): nucleolar protein 56 [K14564]
* NOP58 (139014930): nucleolar protein 58 [K14565]
* FCF1 (139011217): U3 small nucleolar RNA-associated protein 24 [K14566]
* UTP14A (139020889): U3 small nucleolar RNA-associated protein 14 [K14567]
* BMS1 (139022076): ribosome biogenesis protein BMS1 [K14569]
* REXO1 (139010787): RNA exonuclease [K14570; EC 3.1.-.-]
* NVL (138999126): ribosome biogenesis ATPase [K14571]
* MDN1 (139012327): midasin [K14572]
* RBM28 (139016176): nucleolar protein 4 [K14573]
* SBDS (139008988): ribosome maturation protein SDO1 [K14574]
* AFG2A (139011704): ATPase family gene 2 protein homolog A [K14575]
* AK6 (139008641): adenylate kinase [K18532; EC 2.7.4.3]
